A KEGG organism pathway
Organism: Pseudogulbenkiania sp. NH8B (Prokaryotes > Bacteria > Betaproteobacteria > Pseudogulbenkiania)
Genes are placed on KEGG's reference pathway by orthology. The organism may not use every step.

Reaction sequence 1
(1) Pyruvate + Thiamin diphosphate => 2-(alpha-Hydroxyethyl)thiamine diphosphate. Pyruvate + Thiamin diphosphate <=> 2-(alpha-Hydroxyethyl)thiamine diphosphate + CO2 (R00014, EC 1.2.4.1). Catalysed by pyruvate dehydrogenase E1 component subunit alpha: NH8B_2258; pyruvate dehydrogenase E1 component subunit beta: NH8B_2259; pyruvate dehydrogenase E1 component: NH8B_3880.
(2) 2-(alpha-Hydroxyethyl)thiamine diphosphate + Enzyme N6-(lipoyl)lysine <=> [Dihydrolipoyllysine-residue acetyltransferase] S-acetyldihydrolipoyllysine + Thiamin diphosphate (R03270, EC 1.2.4.1). Catalysed by pyruvate dehydrogenase E1 component subunit alpha: NH8B_2258; pyruvate dehydrogenase E1 component subunit beta: NH8B_2259; pyruvate dehydrogenase E1 component: NH8B_3880.
(3) [Dihydrolipoyllysine-residue acetyltransferase] S-acetyldihydrolipoyllysine <=> Acetyl-CoA + Enzyme N6-(dihydrolipoyl)lysine. Acetyl-CoA + Enzyme N6-(dihydrolipoyl)lysine <=> CoA + [Dihydrolipoyllysine-residue acetyltransferase] S-acetyldihydrolipoyllysine (R02569, EC 2.3.1.12). Catalysed by pyruvate dehydrogenase E2 component (dihydrolipoyllysine-residue acetyltransferase): NH8B_3879, aceF (NH8B_2261).
- Alternative to steps 1-3: Pyruvate => Acetyl-CoA. Pyruvate + CoA + NAD+ <=> Acetyl-CoA + CO2 + NADH + H+ (R00209, EC 1.2.1.104). Catalysed by pyruvate dehydrogenase E1 component subunit alpha: NH8B_2258; pyruvate dehydrogenase E1 component subunit beta: NH8B_2259; pyruvate dehydrogenase E1 component: NH8B_3880; dihydrolipoyl dehydrogenase: NH8B_3878, NH8B_2292, NH8B_1014; pyruvate dehydrogenase E2 component (dihydrolipoyllysine-residue acetyltransferase): NH8B_3879, aceF.
(4) Enzyme N6-(dihydrolipoyl)lysine <=> Enzyme N6-(lipoyl)lysine. Enzyme N6-(dihydrolipoyl)lysine + NAD+ <=> Enzyme N6-(lipoyl)lysine + NADH + H+ (R07618, EC 1.8.1.4). Catalysed by dihydrolipoyl dehydrogenase: NH8B_3878, NH8B_2292, NH8B_1014.

Reaction sequence 2
(1) Acetyl-CoA <=> Acetyl phosphate. Acetyl-CoA + Orthophosphate <=> CoA + Acetyl phosphate (R00230, EC 2.3.1.8). Catalysed by phosphate acetyltransferase: NH8B_1634, NH8B_0722; phosphate acetyltransferase: NH8B_1597.
(2) Acetyl phosphate <=> Acetate. ATP + Acetate <=> ADP + Acetyl phosphate (R00315, EC 2.7.2.1). Catalysed by acetate kinase: NH8B_1598, NH8B_0721.

Reaction sequence 3
(1) Phosphoenolpyruvate + CO2 => Oxaloacetate. Orthophosphate + Oxaloacetate <=> H2O + Phosphoenolpyruvate + CO2 (R00345, EC 4.1.1.31). Catalysed by phosphoenolpyruvate carboxylase: NH8B_0094.
(2) Oxaloacetate <=> (S)-Malate. (S)-Malate + NAD+ <=> Oxaloacetate + NADH + H+ (R00342, EC 1.1.1.37). Catalysed by malate dehydrogenase: NH8B_1004.

Further reactions
- (S)-Malate <=> Pyruvate + CO2. (S)-Malate + NADP+ <=> Pyruvate + CO2 + NADPH + H+ (R00216, EC 1.1.1.40). Catalysed by malate dehydrogenase (oxaloacetate-decarboxylating)(NADP+): NH8B_3049, NH8B_0020.
- Pyruvate <=> Phosphoenolpyruvate. ATP + Pyruvate + H2O <=> AMP + Phosphoenolpyruvate + Orthophosphate (R00199, EC 2.7.9.2). Catalysed by pyruvate, water dikinase: NH8B_0750.
- Phosphoenolpyruvate => Pyruvate. ATP + Pyruvate <=> ADP + Phosphoenolpyruvate (R00200, EC 2.7.1.40). Catalysed by pyruvate kinase: NH8B_1225, NH8B_0250.
- Acetyl phosphate => Acetate. Acetyl phosphate + H2O <=> Acetate + Orthophosphate (R00317, EC 3.6.1.7). Catalysed by acylphosphatase: NH8B_1071.
- Acetate <=> Acetyl adenylate. ATP + Acetate <=> Diphosphate + Acetyl adenylate (R00316, EC 6.2.1.1). Catalysed by acetyl-CoA synthetase: acs (NH8B_2257), acs (NH8B_2997), NH8B_1762, acs (NH8B_2199).
- Acetyl adenylate <=> Acetyl-CoA. Acetyl adenylate + CoA <=> AMP + Acetyl-CoA (R00236, EC 6.2.1.1). Catalysed by acetyl-CoA synthetase: acs, NH8B_1762.
- Acetyl-CoA => Acetoacetyl-CoA. 2 Acetyl-CoA <=> CoA + Acetoacetyl-CoA (R00238, EC 2.3.1.9). Catalysed by acetyl-CoA C-acetyltransferase: NH8B_1485, NH8B_2008, NH8B_2779.
- Acetyl-CoA => (S)-Malate. (S)-Malate + CoA <=> Acetyl-CoA + H2O + Glyoxylate (R00472, EC 2.3.3.9). Catalysed by malate synthase: NH8B_0834.
- Pyruvate => Oxaloacetate. ATP + Pyruvate + HCO3- <=> ADP + Orthophosphate + Oxaloacetate (R00344, EC 6.4.1.1). Catalysed by pyruvate carboxylase: NH8B_2214.
- Acetate <=> Acetyl-CoA. Succinyl-CoA + Acetate <=> Acetyl-CoA + Succinate (R10343, EC 2.8.3.18). Catalysed by succinyl-CoA:acetate CoA-transferase: ach (NH8B_3318).
- Acetyl-CoA => Malonyl-CoA. ATP + Acetyl-CoA + HCO3- <=> ADP + Orthophosphate + Malonyl-CoA (R00742, EC 6.4.1.2). Catalysed by acetyl-CoA carboxylase, biotin carboxylase subunit: NH8B_3894, NH8B_3391; acetyl-CoA carboxylase carboxyl transferase subunit alpha: accA (NH8B_2608); acetyl-CoA carboxylase carboxyl transferase subunit beta: accD (NH8B_1503); acetyl-CoA carboxylase biotin carboxyl carrier protein: NH8B_3390, NH8B_3893.
- Acetyl-CoA => alpha-Isopropylmalate. alpha-Isopropylmalate + CoA <=> Acetyl-CoA + 3-Methyl-2-oxobutanoic acid + H2O (R01213, EC 2.3.3.13). Catalysed by 2-isopropylmalate synthase: NH8B_3848.
- (R)-Lactate => Pyruvate. (R)-Lactate + Acceptor <=> Pyruvate + Reduced acceptor (R00297, EC 1.1.99.6). Catalysed by D-lactate dehydrogenase: NH8B_0770.
- Phosphoenolpyruvate => Pyruvate. Nucleoside triphosphate + Pyruvate <=> NDP + Phosphoenolpyruvate (R02320, EC 2.7.1.40). Catalysed by pyruvate kinase: NH8B_1225, NH8B_0250.
- (S)-Malate <=> Fumarate. (S)-Malate <=> Fumarate + H2O (R01082, EC 4.2.1.2). Catalysed by fumarate hydratase, class I: fumA (NH8B_0895); fumarate hydratase, class II: fumC (NH8B_0894).
- (S)-Lactate => Pyruvate. (S)-Lactate + 2 Ferricytochrome c <=> Pyruvate + 2 Ferrocytochrome c + 2 H+ (R00196, EC 1.1.2.3). Catalysed by L-lactate dehydrogenase (cytochrome): NH8B_0701.
- Acetaldehyde <=> Acetate. Acetaldehyde + NADP+ + H2O <=> Acetate + NADPH + H+ (R00711, EC 1.2.1.-). Catalysed by aldehyde dehydrogenase: NH8B_3453.
- Ethanol <=> Acetaldehyde. Ethanol + NAD+ <=> Acetaldehyde + NADH + H+ (R00754, EC 1.1.1.1). Catalysed by S-(hydroxymethyl)glutathione dehydrogenase / alcohol dehydrogenase: NH8B_1367.
- (R)-S-Lactoylglutathione => (R)-Lactate. (R)-S-Lactoylglutathione + H2O <=> Glutathione + (R)-Lactate (R01736, EC 3.1.2.6). Catalysed by hydroxyacylglutathione hydrolase: NH8B_1077, NH8B_0121.
- (R)-Lactaldehyde <=> Methylglyoxal. (R)-Lactaldehyde + NAD+ <=> Methylglyoxal + NADH + H+ (R02527, EC 1.1.1.79). Catalysed by glyoxylate/hydroxypyruvate reductase: NH8B_2960.
- (R)-S-Lactoylglutathione <=> Methylglyoxal. (R)-S-Lactoylglutathione <=> Glutathione + Methylglyoxal (R02530, EC 4.4.1.5). Catalysed by lactoylglutathione lyase: NH8B_0853.
- Ethanol <=> Acetaldehyde. Ethanol + 2 Ferricytochrome c <=> 2 Ferrocytochrome c + Acetaldehyde + 2 H+ (R05198, EC 1.1.2.8). Catalysed by alcohol dehydrogenase (cytochrome c): NH8B_3445.

Other genes on the map
- NH8B_4089: D-isomer specific 2-hydroxyacid dehydrogenase, NAD-binding [K00090; EC 1.1.1.79, 1.1.1.81, 1.1.1.215]

The pathway described above: Pyruvate metabolism - Pseudogulbenkiania sp. NH8B
KEGG pathway pse00620
Class: Metabolism > Carbohydrate metabolism

Modules complete in this genome
- Phosphate acetyltransferase-acetate kinase pathway, acetyl-CoA => acetate (M00579)
- CAM (Crassulacean acid metabolism), dark (M00168)
- Pyruvate oxidation, pyruvate => acetyl-CoA (M00307)
